Galactose metabolism in Pan paniscus

Class: Carbohydrate metabolism. Proteins placed by automatic annotation (unreviewed entries).

Member: aldose 1-epimerase (EC 5.1.3.3). Genes: ENSPPAG00000039247.1 (A0A2R9BWD9)
  alpha-D-glucose = beta-D-glucose [RHEA:10264]
  alpha-D-galactose = beta-D-galactose [RHEA:28675]
Member: UDP-glucose--hexose-1-phosphate uridylyltransferase (EC 2.7.7.12). Genes: ENSPPAG00000035832.1 (A0A2R9B792)
  alpha-D-galactose 1-phosphate + UDP-alpha-D-glucose = alpha-D-glucose 1-phosphate + UDP-alpha-D-galactose [RHEA:13989]
Member: UDP-glucose 4-epimerase (EC 5.1.3.2); UDP-N-acetylglucosamine 4-epimerase (EC 5.1.3.7). Genes: ENSPPAG00000013178.1 (A0A2R8ZDL9)
  UDP-alpha-D-glucose = UDP-alpha-D-galactose [RHEA:22168]
  UDP-N-acetyl-alpha-D-glucosamine = UDP-N-acetyl-alpha-D-galactosamine [RHEA:20517]
Member: aldose 1-epimerase (EC 5.1.3.3). Genes: ENSPPAG00000039247.1 (A0A2R9C276)
  alpha-D-galactose = beta-D-galactose [RHEA:28675]
